Novobiocin biosynthesis - Rodentibacter pneumotropicus
KEGG pathway rpne00401
Organism: Rodentibacter pneumotropicus (Prokaryotes > Bacteria > other Gammaproteobacteria > Rodentibacter)
Derived from the reference map by orthology, which does not show that the pathway is active here.
Class: Metabolism > Biosynthesis of other secondary metabolites

Reactions:
- L-Tyrosine <=> 3-(4-Hydroxyphenyl)pyruvate. L-Tyrosine + 2-Oxoglutarate <=> 3-(4-Hydroxyphenyl)pyruvate + L-Glutamate (R00734, EC 2.6.1.1, 2.6.1.9). Catalysed by aspartate aminotransferase: aspC_2 (NCTC8284_02242); histidinol-phosphate aminotransferase: hisC2_2 (NCTC8284_00215).
- Prephenate => 3-(4-Hydroxyphenyl)pyruvate. Prephenate + NAD+ <=> 3-(4-Hydroxyphenyl)pyruvate + CO2 + NADH + H+ (R01728, EC 1.3.1.12). Catalysed by chorismate mutase / prephenate dehydrogenase: tyrA (NCTC8284_02115).
